Gut microbiome atlas model msp_1493: genome-scale metabolic model of unclassified Bacteroides (metagenomic species pangenome msp_1493)
An automatically built model of a metagenomic species pangenome from the Human Gut Microbiome Atlas. It has no gene rules.

The model has 1440 reactions, 1418 metabolites and 0 genes. Metabolites by compartment: cytosol 1275, boundary 142, extracellularC 1.
The model file names no subsystems; reactions are grouped by the subsystem or pathway that their identifiers have in BiGG, VMH, KEGG or MetaCyc, so a group may be only a fragment of its pathway.

Subsystems (reactions, genes):
- Reactions with no subsystem: 425, 0
- Transport: 153, 0
- Exchange and demand reactions: 134, 0
- Purine metabolism: 62, 0
- Pyrimidine metabolism: 42, 0
- Fatty acid biosynthesis: 40, 0
- Glycine, serine and threonine metabolism: 22, 0
- Cysteine and methionine metabolism: 20, 0
- Aminoacyl-tRNA biosynthesis: 18, 0
- Porphyrin and chlorophyll metabolism: 17, 0
- Amino sugar and nucleotide sugar metabolism: 16, 0
- Pentose phosphate pathway: 16, 0
- Terpenoid backbone biosynthesis: 16, 0
- Starch and sucrose metabolism: 15, 0
- Lysine biosynthesis: 15, 0
- Arginine and proline metabolism: 15, 0
- One carbon pool by folate: 15, 0
- Glycolysis / Gluconeogenesis: 14, 0
- Alanine, aspartate and glutamate metabolism: 14, 0
- Galactose metabolism: 14, 0
- Folate biosynthesis: 14, 0
- Phenylalanine, tyrosine and tryptophan biosynthesis: 14, 0
- Valine, leucine and isoleucine biosynthesis: 13, 0
- Nicotinate and nicotinamide metabolism: 12, 0
- Ubiquinone and other terpenoid-quinone biosynthesis: 12, 0
- Pantothenate and CoA biosynthesis: 11, 0
- Pyruvate metabolism: 11, 0
- Lipopolysaccharide biosynthesis: 11, 0
- Histidine metabolism: 10, 0
- Drug metabolism - other enzymes: 10, 0
- Fatty Acid Degradation: 9, 0
- Riboflavin metabolism: 8, 0
- Pentose and glucuronate interconversions: 8, 0
- Propanoate metabolism: 8, 0
- Peptidoglycan biosynthesis: 8, 0
- Vitamin B6 metabolism: 7, 0
- Thiamine metabolism: 7, 0
- Valine, leucine and isoleucine degradation: 7, 0
- Glycerolipid metabolism: 7, 0
- Fructose and mannose metabolism: 7, 0
- Butanoate metabolism: 7, 0
- Streptomycin biosynthesis: 6, 0
- Glyoxylate and dicarboxylate metabolism: 6, 0
- Steroid hormone biosynthesis: 6, 0
- Citrate cycle (TCA cycle): 5, 0
- Glutathione metabolism: 5, 0
- Methane metabolism: 5, 0
- Biotin metabolism: 5, 0
- Sphingolipid metabolism: 5, 0
- Taurine and hypotaurine metabolism: 4, 0
- Sulfur metabolism: 4, 0
- Glycerophospholipid metabolism: 4, 0
- Primary bile acid biosynthesis: 4, 0
- Lipoic acid metabolism: 4, 0
- Nitrogen metabolism: 3, 0
- Phenylalanine metabolism: 3, 0
- D-Glutamine and D-glutamate metabolism: 3, 0
- beta-Alanine metabolism: 3, 0
- Inositol phosphate metabolism: 3, 0
- Selenocompound metabolism: 3, 0
- Nitrotoluene degradation: 3, 0
- Retinol metabolism: 3, 0
- D-Alanine metabolism: 2, 0
- Carbon fixation in photosynthetic organisms: 2, 0
- Tyrosine metabolism: 2, 0
- L-idonate degradation: 2, 0
- Cyanoamino acid metabolism: 2, 0
- Benzoate degradation: 2, 0
- Phosphonate and phosphinate metabolism: 2, 0
- Ether lipid metabolism: 2, 0
- Phenylpropanoid biosynthesis: 2, 0
- Butirosin and neomycin biosynthesis: 2, 0
- Naphthalene degradation: 2, 0
- superpathway of fatty acid biosynthesis II (plant): 2, 0
- Chloroalkane and chloroalkene degradation: 2, 0
- (aminomethyl)phosphonate degradation: 1, 0
- Tropane, piperidine and pyridine alkaloid biosynthesis: 1, 0
- pyruvate fermentation to acetate and lactate I: 1, 0
- superoxide radicals degradation: 1, 0
- glucose and glucose-1-phosphate degradation: 1, 0
- superpathway of chorismate metabolism: 1, 0
- S-methyl-5-thio-alpha-D-ribose 1-phosphate degradation II: 1, 0
- beta-alanine biosynthesis II: 1, 0
- choline-O-sulfate degradation: 1, 0
- Synthesis and degradation of ketone bodies: 1, 0
- superpathway of (Kdo)2-lipid A biosynthesis: 1, 0
- sedoheptulose bisphosphate bypass: 1, 0
- homospermidine biosynthesis: 1, 0
- L-lysine biosynthesis I: 1, 0
- Lysine degradation: 1, 0
- superpathway of seleno-compound metabolism: 1, 0
- lactose degradation II: 1, 0
- Aminobenzoate degradation: 1, 0
- Polycyclic aromatic hydrocarbon degradation: 1, 0
- Chlorocyclohexane and chlorobenzene degradation: 1, 0
- poly(ribitol phosphate) wall teichoic acid biosynthesis I (B. subtilis): 1, 0
- Biosynthesis of ansamycins: 1, 0
- Metabolism of xenobiotics by cytochrome P450: 1, 0
- colanic acid building blocks biosynthesis: 1, 0
- kojibiose degradation: 1, 0
- long-chain fatty acid activation: 1, 0
- N-Glycan biosynthesis: 1, 0
- S-adenosyl-L-methionine cycle I: 1, 0
- Glycosphingolipid biosynthesis - ganglio series: 1, 0
- Penicillin and cephalosporin biosynthesis: 1, 0
- UREA CYCLE: 1, 0
- Ascorbate and aldarate metabolism: 1, 0
- Biosynthesis of unsaturated fatty acids: 1, 0
- superpathway of cytosolic glycolysis (plants), pyruvate dehydrogenase and TCA cycle: 1, 0
- superpathway of branched chain amino acid biosynthesis: 1, 0
- spermine and spermidine degradation I: 1, 0
- superpathway of phospholipid biosynthesis I (bacteria): 1, 0
- 1,5-anhydrofructose degradation: 1, 0
- Drug metabolism - cytochrome P450: 1, 0
- sulfide oxidation III (persulfide dioxygenase): 1, 0
- ketogluconate metabolism: 1, 0
- ATP biosynthesis: 1, 0
- L-leucine degradation I: 1, 0

Biomass reaction Biomass_Bacteria: 54.613 H2O + 59.98 ATP + 0.001787 NAD + 4.5e-05 NADH + 0.000335 NADPH + 0.000112 NADP + 0.000168 CoA + 0.01128 NH3 + 0.000223 FAD + 0.000223 Pyridoxal phosphate + 0.000223 S-Adenosyl-L-methionine + 0.000279 Acetyl-CoA + 0.2557 L-Glutamate + 0.000223 Heme + 0.003008 Mn2+ + 0.5953 Glycine + 0.003008 Zn2+ + 0.4991 L-Alanine + 0.2091 GTP + 0.3334 L-Lysine + 0.2342 L-Aspartate + 0.000223 GSH + 0.00376 Sulfate + 0.2874 L-Arginine + 0.1298 CTP + 0.2557 L-Glutamine + 0.2097 L-Serine + 0.000223 TPP + 0.003008 Cu2+ + 0.1493 L-Methionine + 0.1401 UTP + 0.004512 Ca2+ + 0.05523 L-Tryptophan + 0.18 L-Phenylalanine + 0.134 L-Tyrosine + 3.1e-05 Malonyl-CoA + 9.8e-05 Succinyl-CoA + 0.08899 L-Cysteine + 0.000223 Tetrahydrofolate + 0.004512 Cl- + 0.4378 L-Leucine + 0.02481 dATP + 0.03327 Putrescine + 0.0921 L-Histidine + 0.000223 5-10-Methylenetetrahydrofolate + 0.2148 L-Proline + 0.2342 L-Asparagine + 0.003008 Co2+ + 0.4119 L-Valine + 0.2465 L-Threonine + 0.000223 10-Formyltetrahydrofolate + 0.000223 Chorismate + 0.000223 Riboflavin + 0.02561 dGTP + 0.007519 Mg + 0.006744 Spermidine + 0.2823 L-Isoleucine + 0.000223 5-Methyltetrahydrofolate + 0.02561 dCTP + 0.02481 TTP + 0.000223 Siroheme + 5.5e-05 Bactoprenyl diphosphate + 0.006767 Fe2+ + 0.006767 fe3 + 0.001345 two linked disacharide tripeptide murein units (uncrosslinked, middle of chain) + 0.000605 two disacharide linked murein units, tripeptide crosslinked tetrapeptide (A2pm->D-ala) (middle of chain) + 0.005381 two linked disacharide tetrapeptide murein units (uncrosslinked, middle of chain) + 0.005448 two disacharide linked murein units, tetrapeptide corsslinked tetrapeptide (A2pm->D-ala) (middle of chain) + 0.000673 three disacharide linked murein units (tetrapeptide crosslinked tetrapeptide (A2pm->D-ala) & tetrapeptide corsslinked tetrapeptide (A2pm->D-ala)) (middle of chain) => 59.81 ADP + 58.8062 Phosphate + 0.7498 PPi + 59.81 H+ + Biomass